# Oxidative phosphorylation - Phocaeicola salanitronis
KEGG pathway bsa00190
Organism: Phocaeicola salanitronis (Prokaryotes > Bacteria > Bacteroidota > Phocaeicola)
The steps and any description are KEGG's general ones. This genome's genes are matched to them by orthology.
Class: Metabolism > Energy metabolism

Reactions
* Succinate + Quinone => Fumarate + Hydroquinone. Quinone + Succinate <=> Hydroquinone + Fumarate (R02164, EC 1.3.5.1). Catalysed by succinate dehydrogenase flavoprotein subunit: Bacsa_2107; succinate dehydrogenase iron-sulfur subunit: Bacsa_2106; succinate dehydrogenase cytochrome b subunit: Bacsa_2108.
* Ubiquinone + NADH + H+ => Ubiquinol + NAD+. Ubiquinone + NADH + H+ + 4 H+ <=> Ubiquinol + NAD+ + 4 H+ (R11945, EC 7.1.1.2). Catalysed by NADH-quinone oxidoreductase subunit A: Bacsa_1767; NADH-quinone oxidoreductase subunit B: Bacsa_1768; NADH-quinone oxidoreductase subunit H: Bacsa_1770; NADH-quinone oxidoreductase subunit I: Bacsa_1771; NADH-quinone oxidoreductase subunit J: Bacsa_1772; NADH-quinone oxidoreductase subunit K: Bacsa_1773; NADH-quinone oxidoreductase subunit L: Bacsa_1774; NADH-quinone oxidoreductase subunit M: Bacsa_1775; NADH-quinone oxidoreductase subunit N: Bacsa_1776; NADH-quinone oxidoreductase subunit C/D: Bacsa_1769.

Other genes on the map
* Bacsa_2921: NADH dehydrogenase (ubiquinone) [K03885; EC 1.6.5.9]
* Bacsa_2648: cytochrome bd ubiquinol oxidase subunit I [K00425; EC 7.1.1.7]
* Bacsa_2649: cytochrome d ubiquinol oxidase, subunit II [K00426; EC 7.1.1.7]
* Bacsa_0215: ATP synthase subunit alpha [K02111; EC 7.1.2.2, 7.2.2.1]
* Bacsa_0208: ATP synthase subunit beta [K02112; EC 7.1.2.2, 7.2.2.1]
* Bacsa_0216: ATP synthase gamma chain [K02115]
* Bacsa_0214: ATP synthase subunit delta [K02113]
* Bacsa_0209: ATPase, F1 complex, delta/epsilon subunit [K02114]
* Bacsa_0211: ATP synthase subunit a [K02108]
* Bacsa_0213: ATP synthase subunit b [K02109]
* Bacsa_0212: ATP synthase subunit c [K02110]
* Bacsa_3299: polyphosphate kinase 1 [K00937; EC 2.7.4.1]

Modules complete in this genome
* F-type ATPase, prokaryotes and chloroplasts (M00157)
